# mRNA surveillance pathway - Plasmodium relictum
KEGG pathway prel03015
Organism: Plasmodium relictum (Eukaryotes > Protists > Alveolates > Apicomplexans)
Genes are placed on KEGG's reference pathway by orthology. The organism may not use every step.
Only part of this genome's gene assignments is listed here.
Class: Genetic Information Processing > Translation

Interactions and regulation (reference wiring, genes placed by orthology)
PRELSG_0803300 [UPF1] binds PRELSG_0920200 [ERF3].
PRELSG_0920200 [ERF3] binds PABP.

Genes
PRELSG_0920200: translation elongation factor EF-1, subunit alpha, putative [K03267]
PRELSG_0723000: protein phosphatase-beta, putative [K04382; EC 3.1.3.16]
PP1 (PRELSG_1336700): serine/threonine protein phosphatase PP1, putative [K06269; EC 3.1.3.16]
PRELSG_0201300: PelOta protein homologue, putative [K06965]
PRELSG_1114100: phosphatase 2A regulatory subunit-related protein, putative [K11583]
UAP56 (PRELSG_0412800): ATP-dependent RNA helicase UAP56, putative [K12812; EC 5.6.2.7]
PRELSG_1344800: RNA-binding protein, putative [K12876]
PRELSG_0313800: mago nashi protein homologue, putative [K12877]
PRELSG_0517200: eukaryotic initiation factor, putative [K13025; EC 5.6.2.7]
PABP (PRELSG_1439900): polyadenylate-binding protein [K13126]
PRELSG_0803300: regulator of nonsense transcripts, putative [K14326; EC 5.6.2.5, 5.6.2.3]
PRELSG_1122700: poly(A) polymerase PAP, putative [K14376; EC 2.7.7.19]
PRELSG_0502300: clp1-related protein, putative [K14399; EC 2.7.1.78]
DBP5 (PRELSG_1221900): ATP-dependent RNA helicase DBP5, putative [K18655; EC 5.6.2.7]
